Menaquinone biosynthesis in Phycicoccus duodecadis

Class: Quinol/quinone metabolism. Proteins placed by automatic annotation (unreviewed entries).

Sub-pathway: menaquinol from 1,4-dihydroxy-2-naphthoate
Step 1 of 2: 1,4-dihydroxy-2-naphthoate polyprenyltransferase (EC 2.5.1.74). Genes: menA (ATL31_1245, A0A2N3YHW2)
  an all-trans-polyprenyl diphosphate + 1,4-dihydroxy-2-naphthoate + H(+) = a 2-demethylmenaquinol + CO2 + diphosphate [RHEA:26478]
Step 2 of 2: demethylmenaquinone methyltransferase (EC 2.1.1.163). Genes: menG (ATL31_1231, A0A2N3YHV4)
  a 2-demethylmenaquinol + S-adenosyl-L-methionine = a menaquinol + S-adenosyl-L-homocysteine + H(+) [RHEA:42640]

Not placed at a step:
Member: o-succinylbenzoate synthase (EC 4.2.1.113). Genes: menC (ATL31_1240, A0A2N3YHW3)
  (1R,6R)-6-hydroxy-2-succinyl-cyclohexa-2,4-diene-1-carboxylate = 2-succinylbenzoate + H2O [RHEA:10196]
Member: 2-succinyl-5-enolpyruvyl-6-hydroxy-3-cyclohexene-1-carboxylic-acid synthase (EC 2.2.1.9). Genes: menD (ATL31_1234, A0A2N3YHU5)
  isochorismate + 2-oxoglutarate + H(+) = 5-enolpyruvoyl-6-hydroxy-2-succinyl-cyclohex-3-ene-1-carboxylate + CO2 [RHEA:25593]
Member: 1,4-dihydroxy-2-naphthoyl-CoA synthase (EC 4.1.3.36). Genes: menB (ATL31_1241, A0A2N3YHW5)
  2-succinylbenzoyl-CoA + H(+) = 1,4-dihydroxy-2-naphthoyl-CoA + H2O [RHEA:26562]
